Tetrahydrofolate biosynthesis in Vreelandella arcis

Class: Cofactor biosynthesis. Proteins placed by automatic annotation (unreviewed entries).

Sub-pathway: 2-amino-4-hydroxy-6-hydroxymethyl-7,8-dihydropteridine diphosphate from 7,8-dihydroneopterin triphosphate
Step 3 of 4: dihydroneopterin aldolase (EC 4.1.2.25); 7,8-dihydroneopterin epimerase (EC 5.1.99.8). Genes: SAMN04487951_11639 (A0A1H0HPP5)
  7,8-dihydroneopterin = 6-hydroxymethyl-7,8-dihydropterin + glycolaldehyde [RHEA:10540]
  7,8-dihydroneopterin = 7,8-dihydromonapterin [RHEA:45328]

Sub-pathway: 7,8-dihydrofolate from 2-amino-4-hydroxy-6-hydroxymethyl-7,8-dihydropteridine diphosphate and 4-aminobenzoate
Step 1 of 2: dihydropteroate synthase (EC 2.5.1.15). Genes: SAMN04487951_10439 (A0A1H0AAT6)
  (7,8-dihydropterin-6-yl)methyl diphosphate + 4-aminobenzoate = 7,8-dihydropteroate + diphosphate [RHEA:19949]
Step 2 of 2: tetrahydrofolate synthase (EC 6.3.2.17); dihydrofolate synthase (EC 6.3.2.12). Genes: SAMN04487951_109119 (A0A1H0F515)
  (6S)-5,6,7,8-tetrahydrofolyl-(gamma-L-Glu)(n) + L-glutamate + ATP = (6S)-5,6,7,8-tetrahydrofolyl-(gamma-L-Glu)(n+1) + ADP + phosphate + H(+) [RHEA:10580]
  7,8-dihydropteroate + L-glutamate + ATP = 7,8-dihydrofolate + ADP + phosphate + H(+) [RHEA:23584]
  10-formyltetrahydrofolyl-(gamma-L-Glu)(n) + L-glutamate + ATP = 10-formyltetrahydrofolyl-(gamma-L-Glu)(n+1) + ADP + phosphate + H(+) [RHEA:51904]
  (6R)-5,10-methylenetetrahydrofolyl-(gamma-L-Glu)(n) + L-glutamate + ATP = (6R)-5,10-methylenetetrahydrofolyl-(gamma-L-Glu)(n+1) + ADP + phosphate + H(+) [RHEA:51912]

Sub-pathway: 5,6,7,8-tetrahydrofolate from 7,8-dihydrofolate
Step 1 of 1: dihydrofolate reductase (EC 1.5.1.3). Genes: SAMN04487951_106213 (A0A1H0CVW4)
  (6S)-5,6,7,8-tetrahydrofolate + NADP(+) = 7,8-dihydrofolate + NADPH + H(+) [RHEA:15009]

Not placed at a step:
Other members. Genes: SAMN04487951_101283 (A0A1G9XHL0), SAMN04487951_10418 (A0A1H0A9K0), SAMN04487951_11638 (A0A1H0HPF1)
